Chorismate biosynthesis in Stenotrophomonas terrae

Class: Metabolic intermediate biosynthesis. Proteins placed by automatic annotation (unreviewed entries).

Sub-pathway: chorismate from D-erythrose 4-phosphate and phosphoenolpyruvate
Step 1 of 7: 3-deoxy-7-phosphoheptulonate synthase (EC 2.5.1.54). Genes: ABB27_03525 (A0A0R0CZM2)
  D-erythrose 4-phosphate + phosphoenolpyruvate + H2O = 7-phospho-2-dehydro-3-deoxy-D-arabino-heptonate + phosphate [RHEA:14717]
Step 2 of 7: 3-dehydroquinate synthase (EC 4.2.3.4). Genes: aroB (ABB27_14210, A0A0R0CKT4)
  7-phospho-2-dehydro-3-deoxy-D-arabino-heptonate = 3-dehydroquinate + phosphate [RHEA:21968]
Step 3 of 7: 3-dehydroquinate dehydratase (EC 4.2.1.10). Genes: aroQ (ABB27_06855, A0A0R0CIL5), ABB27_04190 (A0A0R0CL50)
  3-dehydroquinate = 3-dehydroshikimate + H2O [RHEA:21096]
Step 4 of 7: shikimate dehydrogenase (NADP(+)) (EC 1.1.1.25). Genes: aroE (ABB27_04050, A0A0R0CY15)
  shikimate + NADP(+) = 3-dehydroshikimate + NADPH + H(+) [RHEA:17737]
Step 6 of 7: 3-phosphoshikimate 1-carboxyvinyltransferase (EC 2.5.1.19). Genes: aroA (ABB27_10160, A0A0R0CD33)
  3-phosphoshikimate + phosphoenolpyruvate = 5-O-(1-carboxyvinyl)-3-phosphoshikimate + phosphate [RHEA:21256]
Step 7 of 7: chorismate synthase (EC 4.2.3.5). Genes: aroC (ABB27_02955, A0A0R0CZ37)
  5-O-(1-carboxyvinyl)-3-phosphoshikimate = chorismate + phosphate [RHEA:21020]
